MapMan bin: Lipid metabolism > fatty acid biosynthesis > plastidial fatty acid synthase (ptFAS) system > elongation of exogenous fatty acid chains
Species: Zostera marina
Database: MapMan bin assignment (PLAZA 5.0)
Identifier: 5.1.4.6
Parent bin: Lipid metabolism > fatty acid biosynthesis > plastidial fatty acid synthase (ptFAS) system
Child terms with annotated genes: Lipid metabolism > fatty acid biosynthesis > plastidial fatty acid synthase (ptFAS) system > elongation of exogenous fatty acid chains > medium-chain acyl-ACP synthetase (1)

Lipid metabolism > fatty acid biosynthesis > plastidial fatty acid synthase (ptFAS) system > elongation of exogenous fatty acid chains > medium-chain acyl-ACP synthetase (1):
Zosma05g01870
